L-leucine biosynthesis in Methylocucumis oryzae

Class: Amino-acid biosynthesis. Proteins placed by automatic annotation (unreviewed entries).

Sub-pathway: L-leucine from 3-methyl-2-oxobutanoate
Step 1 of 4: 2-isopropylmalate synthase (EC 2.3.3.13). Genes: leuA (VZ94_19125, A0A0F3IF45)
  3-methyl-2-oxobutanoate + acetyl-CoA + H2O = (2S)-2-isopropylmalate + CoA + H(+) [RHEA:21524]
Step 2 of 4: 3-isopropylmalate dehydratase (EC 4.2.1.33). Genes: leuD (VZ94_17945, A0A0F3IFZ2)
  (2R,3S)-3-isopropylmalate = (2S)-2-isopropylmalate [RHEA:32287]
Step 4 of 4: branched-chain-amino-acid transaminase (EC 2.6.1.42). Genes: ilvE (VZ94_08095, A0A0F3IK53)
  L-valine + 2-oxoglutarate = 3-methyl-2-oxobutanoate + L-glutamate [RHEA:24813]
  L-isoleucine + 2-oxoglutarate = (S)-3-methyl-2-oxopentanoate + L-glutamate [RHEA:24801]
  L-leucine + 2-oxoglutarate = 4-methyl-2-oxopentanoate + L-glutamate [RHEA:18321]
